Organism: Leptospira alexanderi serovar Manhao 3 str. L 60. Proteins placed by automatic annotation (unreviewed entries).

Other members. Genes: LEP1GSC062_3824 (V6I8X5)

Pathway: fatty acid beta-oxidation (lipid metabolism) in Leptospira alexanderi serovar Manhao 3 str. L 60.
